L-kynurenine degradation in Mucilaginibacter oryzae

Class: Amino-acid degradation. Proteins placed by automatic annotation (unreviewed entries).

Sub-pathway: L-alanine and anthranilate from L-kynurenine
Step 1 of 1: kynureninase (EC 3.7.1.3). Genes: kynU (LX99_01774, A0A316HG02)
  3-hydroxy-L-kynurenine + H2O = 3-hydroxyanthranilate + L-alanine + H(+) [RHEA:25143]
  L-kynurenine + H2O = anthranilate + L-alanine + H(+) [RHEA:16813]
